Pentose phosphate pathway in unclassified Odoribacteraceae (metagenomic species pangenome msp_1870)
Subsystem of Gut microbiome atlas model msp_1870, a genome-scale metabolic model of unclassified Odoribacteraceae (metagenomic species pangenome msp_1870). It holds 7 reactions.
The model file names no subsystems; reactions are grouped by the subsystem or pathway that their identifiers have in BiGG, VMH, KEGG or MetaCyc, so a group may be only a fragment of its pathway.

1. ATP:D-ribose 5-phosphotransferase (rxn00772), EC 2.7.1.15
   ATP + D-Ribose → ADP + ribose-5-phosphate  (cytosol)

2. ATP:D-ribose-5-phosphate pyrophosphotransferase (rxn00770), EC 2.7.6.1
   ATP + ribose-5-phosphate → AMP + PRPP  (cytosol)

3. 2-Deoxy-D-ribose-5-phosphate acetaldehyde-lyase (rxn00784), EC 4.1.2.4
   deoxyribose-5-phosphate ⇌ Acetaldehyde + Glyceraldehyde3-phosphate  (cytosol)

4. Sedoheptulose-7-phosphate:D-glyceraldehyde-3-phosphate (rxn01200), EC 2.2.1.1
   Glyceraldehyde3-phosphate + Sedoheptulose7-phosphate → ribose-5-phosphate + D-Xylulose5-phosphate  (cytosol)

5. Sedoheptulose-7-phosphate:D-glyceraldehyde-3-phosphate (rxn01333), EC 2.2.1.2
   Glyceraldehyde3-phosphate + Sedoheptulose7-phosphate ⇌ D-fructose-6-phosphate + D-Erythrose4-phosphate  (cytosol)

6. 6-Phospho-D-gluconate:NADP+ 2-oxidoreductase (decarboxylating) (rxn01115), EC 1.1.1.44
   NADP + 6-Phospho-D-gluconate ⇌ NADPH + CO2 + D-Ribulose5-phosphate  (cytosol)

7. beta-D-Glucose-6-phosphate:NADP+ 1-oxoreductase (rxn01975), EC 1.1.1.49
   NADP + beta-D-Glucose 6-phosphate ⇌ NADPH + H+ + 6-phospho-D-glucono-1-5-lactone  (cytosol)